# Solute transport > carrier-mediated transport > APC superfamily > AAAP family > amino acid transporter (AAP)

Organism: Acer truncatum
Source: MapMan bin assignment (PLAZA 5.0)

Genes assigned to this bin (9):
- Atru.chr5.3301
- Atru.chr4.1008
- Atru.chr4.1012
- Atru.chr7.2053
- Atru.chr13.917
- Atru.chr5.2269
- Atru.chr5.3302
- Atru.chr5.2266
- Atru.chr13.1546

Identifier: 24.2.3.4.1
Parent bin: Solute transport > carrier-mediated transport > APC superfamily > AAAP family
